Organism: Allium sativum
Source: MapMan bin assignment (PLAZA 5.0)

Genes assigned to this bin (2):
- Asa4G05319
- Asa4G05320

MapMan bin: Photosynthesis > calvin cycle > ribulose-1,5-bisphosphat carboxylase/oxygenase (RuBisCo) activity > RuBisCo regulation > carboxy-D-arabinitol-1-phosphatase (CA1PP)
Identifier: 1.2.1.3.4
Parent bin: Photosynthesis > calvin cycle > ribulose-1,5-bisphosphat carboxylase/oxygenase (RuBisCo) activity > RuBisCo regulation
